Organism: Zea mays CML228
Source: MaizeGDB_E2P2_CML228 E2P2 pathway table (computationally predicted pathway/genome database)

Steps:
1. (2E,6E)-farnesyl diphosphate + 5 3-methylbut-3-en-1-yl diphosphate => all-trans-octaprenyl diphosphate + 5 diphosphate (EC 2.5.1.90)
   enzyme: all-trans-octaprenyl-diphosphate synthase, encoded by Zm00022ab302260

Genes (1): Zm00022ab302260

Pathway name: octaprenyl diphosphate biosynthesis

Identifier: PWY-5783
Pathway class: All-trans Polyprenyl Diphosphate Biosynthesis
Linked pathways: all-trans-octaprenyl diphosphate -> demethylmenaquinol-8 biosynthesis I; (2E,6E)-farnesyl diphosphate -> trans, trans-farnesyl diphosphate biosynthesis; all-trans-octaprenyl diphosphate -> demethylmenaquinol-8 biosynthesis I -> ubiquinol-8 biosynthesis (early decarboxylation)
Evidence in the reference record: experimental

Summary (from the reference record of this pathway):
In this pathway multiple units of isopentenyl diphosphate (IPP) undergo a series of polymerizations to form a polyisoprenoid chain.

The sequential addition of isoprenyl units to (2E,6E)-farnesyl diphosphate is performed by polyprenyl diphosphate synthase enzymes such as the Escherichia coli enzyme octaprenyl diphosphate synthase.

Additional isoprenoid units are added to a maximal length that is determined by the specific enzyme. Most organisms generate polyprenyl chains of predominantly one length. Once completed, the polyprenyl chain is incorporated into other molecules, such as quinones. The enzyme that attaches the polyprenyl chain to the quinone precursor molecule does not have a preference towards a particular length. Thus, the length of the polyprenyl chain in the mature quinone molecule is determined by the predominant polyprenyl diphosphate synthase enzyme of the organism.

In most organisms there is one type of a predominant quinone, with a specific polyprenyl chain length. However, most organisms also have minor amounts of quinones with a different polyprenyl chain length. Quinones containing chains of 8 prenyl units are found in all kingdoms of life. They are particularly common among the Archaea (in the form of menaquinone-8) and the Enterobacteriaceae. For a review detailing the distribution of polyprenyl chain length in different bacteria, see [PMID 7022156].

In Escherichia coli K-12 the initial addition of two isoprenyl units to form (2E,6E)-farnesyl diphosphate is catalyzed by geranyl diphosphate synthase / farnesyl diphosphate synthase, encoded by ispA. Additional isoprenoid units are added sequentially to a maximal length of 8 units by octaprenyl diphosphate synthase, encoded by ispB.
